AMP biosynthesis via salvage pathway in Stutzerimonas degradans

Class: Purine metabolism. Proteins placed by automatic annotation (unreviewed entries).

Sub-pathway: AMP from ADP
Step 1 of 1: adenylate kinase (EC 2.7.4.3). Genes: adk (CXK95_18710, A0A8E2QCI0)
  AMP + ATP = 2 ADP [RHEA:12973]

Sub-pathway: AMP from adenine
Step 1 of 1: adenine phosphoribosyltransferase (EC 2.4.2.7). Genes: apt (CXK95_09105, A0A8E2QEE2)
  AMP + diphosphate = 5-phospho-alpha-D-ribose 1-diphosphate + adenine [RHEA:16609]
